Organism: Paraphaeosphaeria sporulosa. Proteins placed by automatic annotation (unreviewed entries).

Sub-pathway: thiamine diphosphate from thiamine
Step 1 of 1: thiamine diphosphokinase (EC 2.7.6.2). Genes: CC84DRAFT_1090798 (A0A177CFT6)
  thiamine + ATP = thiamine diphosphate + AMP + H(+) [RHEA:11576]

Sub-pathway: thiamine phosphate from 4-amino-2-methyl-5-diphosphomethylpyrimidine and 4-methyl-5-(2-phosphoethyl)-thiazole
Step 1 of 1: thiamine phosphate synthase (EC 2.5.1.3); hydroxyethylthiazole kinase (EC 2.7.1.50). Genes: CC84DRAFT_1169369 (A0A177BUS3)
  2-[(2R,5Z)-2-carboxy-4-methylthiazol-5(2H)-ylidene]ethyl phosphate + 4-amino-2-methyl-5-(diphosphooxymethyl)pyrimidine + 2 H(+) = thiamine phosphate + CO2 + diphosphate [RHEA:47844]
  4-methyl-5-(2-phosphooxyethyl)-thiazole + 4-amino-2-methyl-5-(diphosphooxymethyl)pyrimidine + H(+) = thiamine phosphate + diphosphate [RHEA:22328]
  2-(2-carboxy-4-methylthiazol-5-yl)ethyl phosphate + 4-amino-2-methyl-5-(diphosphooxymethyl)pyrimidine + 2 H(+) = thiamine phosphate + CO2 + diphosphate [RHEA:47848]
  5-(2-hydroxyethyl)-4-methylthiazole + ATP = 4-methyl-5-(2-phosphooxyethyl)-thiazole + ADP + H(+) [RHEA:24212]

Not placed at a step:
Member. Genes: CC84DRAFT_1161665 (A0A177CVR6)
  N(6)-(pyridoxal phosphate)-L-lysyl-[4-amino-5-hydroxymethyl-2-methylpyrimidine phosphate synthase] + L-histidyl-[4-amino-5-hydroxymethyl-2-methylpyrimidine phosphate synthase] + 2 Fe(3+) + 4 H2O = L-lysyl-[4-amino-5-hydroxymethyl-2-methylpyrimidine phosphate synthase] + (2S)-2-amino-5-hydroxy-4-oxopentanoyl-[4-amino-5-hydroxymethyl-2-methylpyrimidine phosphate synthase] + 4-amino-2-methyl-5-(phosphooxymethyl)pyrimidine + 3-oxopropanoate + 2 Fe(2+) + 2 H(+) [RHEA:65756]

Pathway: thiamine diphosphate biosynthesis (cofactor biosynthesis) in Paraphaeosphaeria sporulosa.
